4 hydroxyphenylacetate catabolism in Algoriphagus hitonicola DSM 19315
Subsystem of EMBL GEMs Algoriphagus hitonicola DSM 19315, a genome-scale metabolic model of Algoriphagus hitonicola DSM 19315. It holds 7 reactions and 4 genes.
The model file names no subsystems; reactions are grouped by the subsystem or pathway that their identifiers have in BiGG, VMH, KEGG or MetaCyc, so a group may be only a fragment of its pathway.

reaction | equation | compartment | EC | gene rule | PMID
4 hydroxyphenylacetate 3 monooxygenase FADH2 | FADH2 + O2 + 4-Hydroxyphenylacetate → FAD + H2O + 3-4-Dihydroxyphenylacetate | cytosol | 1.14.14.9 | - | -
3 4 dihydroxyphenylacetate 2 3 dioxygenase | O2 + 3-4-Dihydroxyphenylacetate → H+ + 2-Hydroxy-5-carboxymethylmuconate-Semialdehyde | cytosol | 1.13.11.15 | WP_092790975.1 | -
4 carboxy 2 hydroxymuconate 6 semialdehyde dehydrogenase | H2O + NAD+ + 2-Hydroxy-5-carboxymethylmuconate-Semialdehyde → 2 H+ + NADH + 5-Carboxymethyl-2-hydroxymuconate | cytosol | 1.2.1.60 | WP_092792943.1 | -
5 carboxymethyl 2 hydroxymuconate delta isomerase | 5-Carboxymethyl-2-hydroxymuconate → 5-Carboxy-2-oxohept-3-enedioate | cytosol | 5.3.3.10 | WP_092794517.1 | -
5 carboxy 2 oxohept 3 enedioate decarboxylation | H+ + 5-Carboxy-2-oxohept-3-enedioate → CO2 + 2-Hydroxyhepta-2-4-dienedioate | cytosol | - | WP_092790929.1 | -
2hh24dd hydratase | H2O + 2-Hydroxyhepta-2-4-dienedioate → 4-Hydroxy-2-ketopimelate | cytosol | - | - | -
4h2kpi Lyase | 4-Hydroxy-2-ketopimelate → Pyruvate + Succinic semialdehyde | cytosol | 4.1.2.52 | - | -

Genes: WP_092792943.1, WP_092794517.1, WP_092790975.1, WP_092790929.1